A KEGG organism pathway
Organism: Kordiimonas sp. SCSIO 12610 (Prokaryotes > Bacteria > Alphaproteobacteria > Kordiimonas)
The steps and any description are KEGG's general ones. This genome's genes are matched to them by orthology.
Only part of this genome's gene assignments is listed here.

## Reactions
UDP-glucuronate <=> UDP-D-galacturonate (R01385, EC 5.1.3.6). Catalysed by UDP-glucuronate 4-epimerase: KFF44_06185.

This pathway is Ascorbate and aldarate metabolism - Kordiimonas sp. SCSIO 12610.
KEGG pathway koz00053
Class: Metabolism > Carbohydrate metabolism

## Modules complete in this genome
UDP-GlcA/GalA biosynthesis, UDP-Glc => UDP-GlcA => UDP-GalA (M00999)
